Pathway: Vitamin digestion and absorption - Mollisia scopiformis
KEGG pathway psco04977
Organism: Mollisia scopiformis (Eukaryotes > Fungi > Ascomycetes > Leotiomycetes)
The steps and any description are KEGG's general ones. This genome's genes are matched to them by orthology.
Class: Organismal Systems > Digestive system

Vitamins are a diverse and chemically unrelated group of organic substances that share a common feature of being essential for normal health and well-being. They catalyze numerous biochemical reactions. Because humans and other mammals cannot synthesize these compounds (except for some synthesis of niacin), they must obtain them from exogenous sources via intestinal absorption. Vitamins are classified based on their solubility in water or fat. Most of the water-soluble vitamins are transported across the small intestinal membrane by carrier-mediated mechanisms, but vitamin B12, cobalamin, is transported by a receptor-mediated mechanism. Intestinal absorption of fat-soluble vitamins requires all of the processes needed for fat absorption. After digestion, these vitamins and the products of pancreatic hydrolysis of triglycerides (TG) are emulsified by bile salts to form mixed micelles which are taken up by intestinal enterocytes and incorporated into chylomicrons (CM). CM are then secreted into the lymphatic system, and finally moves into the plasma.

## Genes
- LY89DRAFT_703444: uncharacterized protein [K14617]
- LY89DRAFT_647975: P-loop containing nucleoside triphosphate hydrolase protein [K05665; EC 7.6.2.3]
- LY89DRAFT_659229: putative ABC transporter [K05665; EC 7.6.2.3]
- LY89DRAFT_685777: putative multidrug resistance protein [K05665; EC 7.6.2.3]
- LY89DRAFT_687820: uncharacterized protein [K05665; EC 7.6.2.3]
- LY89DRAFT_702066: putative ATP-binding cassette transporter [K05665; EC 7.6.2.3]
- LY89DRAFT_707748: multidrug resistance-associated protein [K05665; EC 7.6.2.3]
- LY89DRAFT_720093: ABC transporter family protein [K05665; EC 7.6.2.3]
- LY89DRAFT_721378: putative multidrug resistance protein [K05665; EC 7.6.2.3]
